EMBL GEMs Nocardia lijiangensis NBRC 108240: Pentose phosphate pathway
Organism: Nocardia lijiangensis NBRC 108240
8 reactions and 9 genes.
The model file names no subsystems; reactions are grouped by the subsystem or pathway that their identifiers have in BiGG, VMH, KEGG or MetaCyc, so a group may be only a fragment of its pathway.

- D-Glucose 6-phosphate + NADP+ <=> 6-phospho-D-glucono-1,5-lactone + H+ + NADPH in the cytosol. Glucose 6-phosphate dehydrogenase (EC 1.1.1.49), encoded by WP_067835126.1.
- 6-phospho-D-glucono-1,5-lactone + H2O => 6-Phospho-D-gluconate + H+ in the cytosol. 6-phosphogluconolactonase (EC 3.1.1.31), encoded by WP_084510329.1.
- 6-Phospho-D-gluconate + NADP+ => CO2 + NADPH + D-Ribulose 5-phosphate in the cytosol. Phosphogluconate dehydrogenase (EC 1.1.1.44), encoded by WP_067836127.1 or WP_067843998.1.
- D-Ribulose 5-phosphate <=> D-Xylulose 5-phosphate in the cytosol. Ribulose 5-phosphate 3-epimerase (EC 5.1.3.1), encoded by WP_067842183.1.
- Alpha-D-Ribose 5-phosphate + D-Xylulose 5-phosphate <=> Glyceraldehyde 3-phosphate + Sedoheptulose 7-phosphate in the cytosol. Transketolase (EC 2.2.1.1), encoded by WP_067835130.1.
- Glyceraldehyde 3-phosphate + Sedoheptulose 7-phosphate <=> D-Erythrose 4-phosphate + D-Fructose 6-phosphate in the cytosol. Transaldolase (EC 2.2.1.2), encoded by WP_067835128.1.
- D-Erythrose 4-phosphate + D-Xylulose 5-phosphate <=> D-Fructose 6-phosphate + Glyceraldehyde 3-phosphate in the cytosol. Transketolase (EC 2.2.1.1), encoded by WP_067835130.1.
- Alpha-D-Ribose 5-phosphate <=> D-Ribulose 5-phosphate in the cytosol. Ribose-5-phosphate isomerase (EC 5.3.1.6), encoded by WP_067836547.1 or WP_067838114.1.